Organism: Streptomyces chartreusis. Proteins placed by automatic annotation (unreviewed entries).

Other members. Genes: F8QZS7

Pathway: prephenate biosynthesis (metabolic intermediate biosynthesis) in Streptomyces chartreusis.
